Organism: Polaribacter porphyrae. Proteins placed by automatic annotation (unreviewed entries).

Other members. Genes: BTO18_09905 (A0A2S7WPF3)

Pathway: DNA replication (genetic information processing) in Polaribacter porphyrae.
